A KEGG organism pathway
Organism: Fibrella sp. ES10-3-2-2 (Prokaryotes > Bacteria > Bacteroidota > Fibrella)
The steps and any description are KEGG's general ones. This genome's genes are matched to them by orthology.

[Reactions]
L-Methionine => S-Adenosyl-L-methionine. Orthophosphate + Diphosphate + S-Adenosyl-L-methionine <=> ATP + L-Methionine + H2O (R00177, EC 2.5.1.6). Catalysed by S-adenosylmethionine synthetase: A6C57_16655.
cis-beta-D-Glucosyl-2-hydroxycinnamate => cis-2-Hydroxycinnamate. cis-beta-D-Glucosyl-2-hydroxycinnamate + H2O <=> cis-2-Hydroxycinnamate + D-Glucose (R04998, EC 3.2.1.21). Catalysed by beta-glucosidase: A6C57_10795, A6C57_21430; beta-glucosidase: A6C57_17590.

This pathway is Biosynthesis of various plant secondary metabolites - Fibrella sp. ES10-3-2-2.
KEGG pathway fib00999
Class: Metabolism > Biosynthesis of other secondary metabolites
